Glycine cleavage in Magnetospira QH-2

Genome GCF_000968135.1 (Alphaproteobacteria); 5 of 5 orthologous groups present.

- GcvP1, Glycine cleavage system protein P (pyridoxal-binding), N-terminal domain (COG0403; EC 1.4.4.2): MGMAQ_RS03750 (WP_046020491.1, 447 aa)
- GcvP2, Glycine cleavage system protein P (pyridoxal-binding), C-terminal domain (COG1003; EC 1.4.4.2): MGMAQ_RS03745 (WP_046020490.1, 505 aa)
- GcvT, Glycine cleavage system protein T (aminomethyltransferase) (COG0404; EC 2.1.2.10): MGMAQ_RS03760 (WP_046020493.1, 371 aa)
- GcvH, Glycine cleavage system protein H (lipoate-binding) (COG0509): MGMAQ_RS03755 (WP_046020492.1, 125 aa)
- Lpd, Dihydrolipoyl dehydrogenase (COG1249; EC 1.8.1.4): MGMAQ_RS00625 (WP_046020000.1, 468 aa), MGMAQ_RS05855 (WP_046020808.1, 459 aa), MGMAQ_RS09835 (WP_046021408.1, 463 aa), MGMAQ_RS17395 (WP_046022541.1, 466 aa)
